Glycerol degradation via glycerol kinase pathway in Pluralibacter gergoviae

Class: Polyol metabolism. Proteins placed by automatic annotation (unreviewed entries).

Sub-pathway: sn-glycerol 3-phosphate from glycerol
Step 1 of 1: glycerol kinase (EC 2.7.1.30). Genes: glpK (ABW06_18800, A0A0F0VEM9)
  glycerol + ATP = sn-glycerol 3-phosphate + ADP + H(+) [RHEA:21644]

Sub-pathway: glycerone phosphate from sn-glycerol 3-phosphate (anaerobic route)
Step 1 of 1: glycerol-3-phosphate dehydrogenase (EC 1.1.5.3). Genes: ABW06_10340 (A0A089PK20), glpB (ABW06_10335, A0A0J5KAE3)
  a quinone + sn-glycerol 3-phosphate = dihydroxyacetone phosphate + a quinol [RHEA:18977]
